A KEGG organism pathway
Organism: Flammeovirga kamogawensis (Prokaryotes > Bacteria > Bacteroidota > Flammeovirga)
Derived from the reference map by orthology, which does not show that the pathway is active here.

## Genes
KM029_06690: DUF4981 domain-containing protein [K01190; EC 3.2.1.23]
KM029_07180: DUF4981 domain-containing protein [K01190; EC 3.2.1.23]
KM029_09445: DUF4982 domain-containing protein [K01190; EC 3.2.1.23]
KM029_20515: DUF4981 domain-containing protein [K01190; EC 3.2.1.23]
KM029_21065: DUF4982 domain-containing protein [K01190; EC 3.2.1.23]
KM029_22185: DUF4982 domain-containing protein [K01190; EC 3.2.1.23]
KM029_22225: DUF4982 domain-containing protein [K01190; EC 3.2.1.23]
KM029_22865: DUF4982 domain-containing protein [K01190; EC 3.2.1.23]
KM029_23235: DUF4981 domain-containing protein [K01190; EC 3.2.1.23]
KM029_23250: DUF4981 domain-containing protein [K01190; EC 3.2.1.23]
KM029_23985: DUF4981 domain-containing protein [K01190; EC 3.2.1.23]
KM029_24790: DUF4982 domain-containing protein [K01190; EC 3.2.1.23]
KM029_24860: DUF4982 domain-containing protein [K01190; EC 3.2.1.23]
KM029_25775: DUF4982 domain-containing protein [K01190; EC 3.2.1.23]
KM029_25815: DUF4982 domain-containing protein [K01190; EC 3.2.1.23]
KM029_26045: DUF4981 domain-containing protein [K01190; EC 3.2.1.23]
KM029_05290: hypothetical protein [K01191; EC 3.2.1.24]
KM029_05475: hypothetical protein [K01192; EC 3.2.1.25]
KM029_21155: hypothetical protein [K01201; EC 3.2.1.45]
KM029_23585: glucosylceramidase [K01201; EC 3.2.1.45]
KM029_10015: alpha-L-fucosidase [K01206; EC 3.2.1.51]
KM029_02840: N(4)-(beta-N-acetylglucosaminyl)-L-asparaginase [K01444; EC 3.5.1.26]
KM029_02850: beta-N-acetylhexosaminidase [K12373; EC 3.2.1.52]
KM029_06150: carbohydate-binding domain-containing protein [K12373; EC 3.2.1.52]
KM029_21905: chitobiase/beta-hexosaminidase C-terminal domain-containing protein [K12373; EC 3.2.1.52]
KM029_21685: glycoside hydrolase N-terminal domain-containing protein [K15923; EC 3.2.1.51]

The pathway described above: Other glycan degradation - Flammeovirga kamogawensis
KEGG pathway fka00511
Class: Metabolism > Glycan biosynthesis and metabolism
